N-acetylmuramate degradation in Streptomyces lydicus

Class: Amino-sugar metabolism. Proteins placed by automatic annotation (unreviewed entries).

Member: N-acetylmuramic acid 6-phosphate etherase (EC 4.2.1.126). Genes: murQ (SL103_32225, A0A1D7VUA3)
  N-acetyl-D-muramate 6-phosphate + H2O = N-acetyl-D-glucosamine 6-phosphate + (R)-lactate [RHEA:26410]
